Protein biosynthesis > ribosome biogenesis > small ribosomal subunit (SSU) > SSU proteome > component RPS19
Brassica oleracea, MapMan bin assignment (PLAZA 5.0)

Identifier: 17.1.3.1.21
Parent bin: Protein biosynthesis > ribosome biogenesis > small ribosomal subunit (SSU) > SSU proteome

Genes assigned to this bin (6):
BolC1t05922H, BolC2t12189H, BolC3t16250H, BolC5t35111H, BolC7t45007H, BolC9t53723H
